A KEGG organism pathway
Organism: Alteromonas stellipolaris R10SW13 (Prokaryotes > Bacteria > other Gammaproteobacteria > Alteromonas)
Derived from the reference map by orthology, which does not show that the pathway is active here.

## Reaction sequence 1
Step 1: 5-Phospho-alpha-D-ribose 1-diphosphate + L-Glutamine => 5-Phosphoribosylamine. 5-Phosphoribosylamine + Diphosphate + L-Glutamate <=> L-Glutamine + 5-Phospho-alpha-D-ribose 1-diphosphate + H2O (R01072, EC 2.4.2.14). Catalysed by amidophosphoribosyltransferase: AVL56_12550.
Step 2: 5-Phosphoribosylamine => 5'-Phosphoribosylglycinamide. ATP + 5-Phosphoribosylamine + Glycine <=> ADP + Orthophosphate + 5'-Phosphoribosylglycinamide (R04144, EC 6.3.4.13). Catalysed by phosphoribosylamine---glycine ligase: AVL56_19070.
Step 3: 5'-Phosphoribosylglycinamide => 5'-Phosphoribosyl-N-formylglycinamide. 10-Formyltetrahydrofolate + 5'-Phosphoribosylglycinamide <=> Tetrahydrofolate + 5'-Phosphoribosyl-N-formylglycinamide (R04325, EC 2.1.2.2). Catalysed by phosphoribosylglycinamide formyltransferase 1: purN (AVL56_05920).
Step 4: 5'-Phosphoribosyl-N-formylglycinamide => 2-(Formamido)-N1-(5'-phosphoribosyl)acetamidine. ATP + 5'-Phosphoribosyl-N-formylglycinamide + L-Glutamine + H2O <=> ADP + Orthophosphate + 2-(Formamido)-N1-(5'-phosphoribosyl)acetamidine + L-Glutamate (R04463, EC 6.3.5.3). Catalysed by phosphoribosylformylglycinamidine synthase: AVL56_04950.
Step 5: 2-(Formamido)-N1-(5'-phosphoribosyl)acetamidine => Aminoimidazole ribotide. ATP + 2-(Formamido)-N1-(5'-phosphoribosyl)acetamidine <=> ADP + Orthophosphate + Aminoimidazole ribotide (R04208, EC 6.3.3.1). Catalysed by phosphoribosylformylglycinamidine cyclo-ligase: AVL56_05915.
Step 6: Aminoimidazole ribotide => 5-Carboxyamino-1-(5-phospho-D-ribosyl)imidazole. ATP + Aminoimidazole ribotide + HCO3- <=> ADP + Orthophosphate + 5-Carboxyamino-1-(5-phospho-D-ribosyl)imidazole (R07404, EC 6.3.4.18). Catalysed by 5-(carboxyamino)imidazole ribonucleotide synthase: AVL56_02345.
Step 7: 5-Carboxyamino-1-(5-phospho-D-ribosyl)imidazole <=> 1-(5-Phospho-D-ribosyl)-5-amino-4-imidazolecarboxylate (R07405, EC 5.4.99.18). Catalysed by 5-(carboxyamino)imidazole ribonucleotide mutase: AVL56_02340.
Step 8: 1-(5-Phospho-D-ribosyl)-5-amino-4-imidazolecarboxylate <=> 1-(5'-Phosphoribosyl)-5-amino-4-(N-succinocarboxamide)-imidazole. ATP + 1-(5-Phospho-D-ribosyl)-5-amino-4-imidazolecarboxylate + L-Aspartate <=> ADP + Orthophosphate + 1-(5'-Phosphoribosyl)-5-amino-4-(N-succinocarboxamide)-imidazole (R04591, EC 6.3.2.6). Catalysed by phosphoribosylaminoimidazole-succinocarboxamide synthase: AVL56_05845.
Step 9: 1-(5'-Phosphoribosyl)-5-amino-4-(N-succinocarboxamide)-imidazole <=> 1-(5'-Phosphoribosyl)-5-amino-4-imidazolecarboxamide. 1-(5'-Phosphoribosyl)-5-amino-4-(N-succinocarboxamide)-imidazole <=> Fumarate + 1-(5'-Phosphoribosyl)-5-amino-4-imidazolecarboxamide (R04559, EC 4.3.2.2). Catalysed by adenylosuccinate lyase: AVL56_06600.
Step 10: 1-(5'-Phosphoribosyl)-5-amino-4-imidazolecarboxamide => 1-(5'-Phosphoribosyl)-5-formamido-4-imidazolecarboxamide. 10-Formyltetrahydrofolate + 1-(5'-Phosphoribosyl)-5-amino-4-imidazolecarboxamide <=> Tetrahydrofolate + 1-(5'-Phosphoribosyl)-5-formamido-4-imidazolecarboxamide (R04560, EC 2.1.2.3). Catalysed by phosphoribosylaminoimidazolecarboxamide formyltransferase / IMP cyclohydrolase: purH (AVL56_19060).
Step 11: 1-(5'-Phosphoribosyl)-5-formamido-4-imidazolecarboxamide <=> IMP. IMP + H2O <=> 1-(5'-Phosphoribosyl)-5-formamido-4-imidazolecarboxamide (R01127, EC 3.5.4.10). Catalysed by phosphoribosylaminoimidazolecarboxamide formyltransferase / IMP cyclohydrolase: purH.

## Reaction sequence 2 (genes listed for only part of it)
Step 1: AMP => IMP. Reaction R00181. No gene is listed for this step.
Step 2: IMP => Inosine. IMP + H2O <=> Inosine + Orthophosphate (R01126, EC 3.1.3.5, 3.1.3.-). Catalysed by 5'/3'-nucleotidase: AVL56_02785; GMP/IMP 5'-nucleotidase: AVL56_19220.
Step 3: From the substrate of step 1: AMP => Adenosine. AMP + H2O <=> Adenosine + Orthophosphate (R00183, EC 3.1.3.5). Catalysed by 5'/3'-nucleotidase: AVL56_02785.
Step 4: Adenosine => Inosine. Adenosine + H2O <=> Inosine + Ammonia (R01560, EC 3.5.4.4). Catalysed by adenosine deaminase: AVL56_07555; purine-nucleoside/S-methyl-5'-thioadenosine phosphorylase / adenosine deaminase: AVL56_13145.
Step 5: Inosine <=> Hypoxanthine. Inosine + Orthophosphate <=> Hypoxanthine + alpha-D-Ribose 1-phosphate (R01863, EC 2.4.2.1). Catalysed by purine-nucleoside/S-methyl-5'-thioadenosine phosphorylase / adenosine deaminase: AVL56_13145; purine/pyrimidine-nucleoside phosphorylase: AVL56_06630.
Step 6: Hypoxanthine => Xanthine. Hypoxanthine + NAD+ + H2O <=> Xanthine + NADH + H+ (R01768, EC 1.17.1.4). Catalysed by xanthine dehydrogenase YagR molybdenum-binding subunit: AVL56_12505; xanthine dehydrogenase YagS FAD-binding subunit: AVL56_12510; xanthine dehydrogenase small subunit: AVL56_07620; xanthine dehydrogenase large subunit: AVL56_07625; xanthine dehydrogenase YagT iron-sulfur-binding subunit: AVL56_12515.
Step 7: Xanthine => Urate. Xanthine + NAD+ + H2O <=> Urate + NADH + H+ (R02103, EC 1.17.1.4). Catalysed by xanthine dehydrogenase YagR molybdenum-binding subunit: AVL56_12505; xanthine dehydrogenase YagS FAD-binding subunit: AVL56_12510; xanthine dehydrogenase small subunit: AVL56_07620; xanthine dehydrogenase large subunit: AVL56_07625; xanthine dehydrogenase YagT iron-sulfur-binding subunit: AVL56_12515.

## Reaction sequence 3
Step 1: IMP => Xanthosine 5'-phosphate. IMP + NAD+ + H2O <=> Xanthosine 5'-phosphate + NADH + H+ (R01130, EC 1.1.1.205). Catalysed by IMP dehydrogenase: AVL56_13635.
Step 2: Xanthosine 5'-phosphate => GMP. ATP + Xanthosine 5'-phosphate + Ammonia <=> AMP + Diphosphate + GMP (R01230, EC 6.3.5.2). Catalysed by GMP synthase (glutamine-hydrolysing): guaA (AVL56_13630). Alternatively: ATP + Xanthosine 5'-phosphate + L-Glutamine + H2O <=> AMP + Diphosphate + GMP + L-Glutamate (R01231, EC 6.3.5.2). Catalysed by GMP synthase (glutamine-hydrolysing): guaA.
Step 3: GMP <=> GDP. ATP + GMP <=> ADP + GDP (R00332, EC 2.7.4.8). Catalysed by guanylate kinase: AVL56_00825.
Step 4: GDP <=> GTP. ATP + GDP <=> ADP + GTP (R00330, EC 2.7.4.6). Catalysed by nucleoside-diphosphate kinase: AVL56_13690.

## Reaction sequence 4
Step 1: IMP => N6-(1,2-Dicarboxyethyl)-AMP. GTP + IMP + L-Aspartate <=> GDP + Orthophosphate + N6-(1,2-Dicarboxyethyl)-AMP (R01135, EC 6.3.4.4). Catalysed by adenylosuccinate synthase: AVL56_02390.
Step 2: N6-(1,2-Dicarboxyethyl)-AMP => AMP. N6-(1,2-Dicarboxyethyl)-AMP <=> Fumarate + AMP (R01083, EC 4.3.2.2). Catalysed by adenylosuccinate lyase: AVL56_06600.
Step 3: AMP <=> ADP. ATP + AMP <=> 2 ADP (R00127, EC 2.7.4.3). Catalysed by adenylate kinase: AVL56_13015.
Step 4: ADP <=> ATP. ATP + NDP <=> ADP + Nucleoside triphosphate (R00331, EC 2.7.4.6). Catalysed by nucleoside-diphosphate kinase: AVL56_13690.

## Reaction sequence 5
Step 1: ADP => dADP. dADP + Thioredoxin disulfide + H2O <=> Thioredoxin + ADP (R02017, EC 1.17.4.1). Catalysed by ribonucleoside-diphosphate reductase alpha chain: AVL56_05660; ribonucleoside-diphosphate reductase beta chain: AVL56_05665.
Step 2: dADP <=> dATP. ATP + dADP <=> ADP + dATP (R01137, EC 2.7.4.6). Catalysed by nucleoside-diphosphate kinase: AVL56_13690.
Step 3: New starting compound: GDP => dGDP. dGDP + Thioredoxin disulfide + H2O <=> GDP + Thioredoxin (R02019, EC 1.17.4.1). Catalysed by ribonucleoside-diphosphate reductase alpha chain: AVL56_05660; ribonucleoside-diphosphate reductase beta chain: AVL56_05665.
Step 4: dGDP <=> dGTP. ATP + dGDP <=> ADP + dGTP (R01857, EC 2.7.4.6). Catalysed by nucleoside-diphosphate kinase: AVL56_13690.
Step 5: New starting compound: CDP => dCDP. dCDP + Thioredoxin disulfide + H2O <=> Thioredoxin + CDP (R02024, EC 1.17.4.1). Catalysed by ribonucleoside-diphosphate reductase alpha chain: AVL56_05660; ribonucleoside-diphosphate reductase beta chain: AVL56_05665.
Step 6: dCDP => dCTP. ATP + dCDP <=> ADP + dCTP (R02326, EC 2.7.4.6). Catalysed by nucleoside-diphosphate kinase: AVL56_13690.
Step 7: New starting compound: UDP => dUDP. dUDP + Thioredoxin disulfide + H2O <=> Thioredoxin + UDP (R02018, EC 1.17.4.1). Catalysed by ribonucleoside-diphosphate reductase alpha chain: AVL56_05660; ribonucleoside-diphosphate reductase beta chain: AVL56_05665.
Step 8: dUDP => dUTP. ATP + dUDP <=> ADP + dUTP (R02331, EC 2.7.4.6). Catalysed by nucleoside-diphosphate kinase: AVL56_13690.

## Reaction sequence 6
Step 1: GMP => Guanosine. GMP + H2O <=> Guanosine + Orthophosphate (R01227, EC 3.1.3.5, 3.1.3.-). Catalysed by 5'/3'-nucleotidase: AVL56_02785; GMP/IMP 5'-nucleotidase: AVL56_19220.
Step 2: Guanosine <=> Guanine. Guanosine + Orthophosphate <=> Guanine + alpha-D-Ribose 1-phosphate (R02147, EC 2.4.2.1). Catalysed by purine-nucleoside/S-methyl-5'-thioadenosine phosphorylase / adenosine deaminase: AVL56_13145; purine/pyrimidine-nucleoside phosphorylase: AVL56_06630.
Step 3: Guanine => Xanthine. Guanine + H2O <=> Xanthine + Ammonia (R01676, EC 3.5.4.3). Catalysed by guanine deaminase: AVL56_07645.
Step 4: Xanthine => Urate. Reaction R02103 (AVL56_12505, AVL56_12510, AVL56_07620, AVL56_07625, AVL56_12515), as in step 7 of reaction sequence 2.

## Reaction sequence 7 (genes listed for only part of it)
Step 1: Xanthine => Urate. Reaction R02103 (AVL56_12505, AVL56_12510, AVL56_07620, AVL56_07625, AVL56_12515), as in step 7 of reaction sequence 2.
Step 2: Urate => 5-Hydroxyisourate. Reaction R02106 or R09514. No gene is listed for this step.
Step 3: 5-Hydroxyisourate => 5-Hydroxy-2-oxo-4-ureido-2,5-dihydro-1H-imidazole-5-carboxylate. 5-Hydroxyisourate + H2O <=> 5-Hydroxy-2-oxo-4-ureido-2,5-dihydro-1H-imidazole-5-carboxylate (R06601, EC 3.5.2.17). Catalysed by 5-hydroxyisourate hydrolase: AVL56_07640.
Step 4: 5-Hydroxy-2-oxo-4-ureido-2,5-dihydro-1H-imidazole-5-carboxylate => (S)-Allantoin. 5-Hydroxy-2-oxo-4-ureido-2,5-dihydro-1H-imidazole-5-carboxylate <=> (S)-Allantoin + CO2 (R06604, EC 4.1.1.97). Catalysed by 2-oxo-4-hydroxy-4-carboxy-5-ureidoimidazoline decarboxylase: AVL56_07635.
Step 5: (S)-Allantoin <=> Allantoate. (S)-Allantoin + H2O <=> Allantoate (R02425, EC 3.5.2.5). Catalysed by allantoinase: AVL56_07610.
Step 6: Allantoate <=> Urea. Reaction R02422. No gene is listed for this step.

## Further reactions
  D-Ribose 5-phosphate => 5-Phospho-alpha-D-ribose 1-diphosphate. ATP + D-Ribose 5-phosphate <=> AMP + 5-Phospho-alpha-D-ribose 1-diphosphate (R01049, EC 2.7.6.1). Catalysed by ribose-phosphate pyrophosphokinase: AVL56_07875.
  1-(5'-Phosphoribosyl)-5-amino-4-imidazolecarboxamide <=> 5-Amino-4-imidazolecarboxyamide. 1-(5'-Phosphoribosyl)-5-amino-4-imidazolecarboxamide + Diphosphate <=> 5-Amino-4-imidazolecarboxyamide + 5-Phospho-alpha-D-ribose 1-diphosphate (R04378, EC 2.4.2.7). Catalysed by adenine phosphoribosyltransferase: AVL56_13055.
  AMP => Adenine. AMP + H2O <=> Adenine + D-Ribose 5-phosphate (R00182, EC 3.2.2.4). Catalysed by pyrimidine/purine-5'-nucleotide nucleosidase: AVL56_04735.
  Adenine => Hypoxanthine. Adenine + H2O <=> Hypoxanthine + Ammonia (R01244, EC 3.5.4.2). Catalysed by adenine deaminase: AVL56_06980, AVL56_07595.
  dAMP <=> dADP. ATP + dAMP <=> ADP + dADP (R01547, EC 2.7.4.3). Catalysed by adenylate kinase: AVL56_13015.
  dAMP <=> Deoxyadenosine. dAMP + H2O <=> Deoxyadenosine + Orthophosphate (R02088, EC 3.1.3.5, 3.1.3.89). Catalysed by 5'/3'-nucleotidase: AVL56_02785; 5'-deoxynucleotidase: AVL56_06225, AVL56_11880.
  Deoxyadenosine => Deoxyinosine. Deoxyadenosine + H2O <=> Deoxyinosine + Ammonia (R02556, EC 3.5.4.4). Catalysed by adenosine deaminase: AVL56_07555.
  AMP <=> Adenine. AMP + Diphosphate <=> Adenine + 5-Phospho-alpha-D-ribose 1-diphosphate (R00190, EC 2.4.2.7). Catalysed by adenine phosphoribosyltransferase: AVL56_13055.
  Adenosine <=> Adenine. Adenosine + Orthophosphate <=> Adenine + alpha-D-Ribose 1-phosphate (R01561, EC 2.4.2.1). Catalysed by purine-nucleoside/S-methyl-5'-thioadenosine phosphorylase / adenosine deaminase: AVL56_13145; purine/pyrimidine-nucleoside phosphorylase: AVL56_06630.
  Xanthosine 5'-phosphate => Xanthosine. Xanthosine 5'-phosphate + H2O <=> Xanthosine + Orthophosphate (R02719, EC 3.1.3.5). Catalysed by 5'/3'-nucleotidase: AVL56_02785.
  Xanthosine <=> Xanthine. Xanthosine + Orthophosphate <=> Xanthine + alpha-D-Ribose 1-phosphate (R02297, EC 2.4.2.1). Catalysed by purine/pyrimidine-nucleoside phosphorylase: AVL56_06630.
  Allantoate => (S)-Ureidoglycine. Allantoate + H2O <=> (S)-Ureidoglycine + Ammonia + CO2 (R02423, EC 3.5.3.9). Catalysed by allantoate deiminase: AVL56_07545.
  Oxamate => Oxalate + Ammonia. Oxamate + H2O <=> Oxalate + Ammonia (R11617, EC 3.5.1.126). Catalysed by oxamate amidohydrolase: AVL56_07530.
  (S)-Ureidoglycine => Glycine + Oxalureate. (S)-Ureidoglycine + Glyoxylate <=> Glycine + Oxalureate (R10908, EC 2.6.1.112). Catalysed by (S)-ureidoglycine---glyoxylate transaminase: AVL56_07540.
  P1,P4-Bis(5'-adenosyl)tetraphosphate => ADP. P1,P4-Bis(5'-adenosyl)tetraphosphate + H2O <=> 2 ADP (R00125, EC 3.6.1.41). Catalysed by bis(5'-nucleosyl)-tetraphosphatase (symmetrical): AVL56_03660.
  ATP => AMP. ATP + H2O <=> AMP + Diphosphate (R00087, EC 3.6.1.9). Catalysed by nucleoside triphosphate diphosphatase: AVL56_03740.
  ATP => 3',5'-Cyclic AMP. ATP <=> 3',5'-Cyclic AMP + Diphosphate (R00089, EC 4.6.1.1). Catalysed by adenylate cyclase: AVL56_06605; adenylate cyclase, class 1: AVL56_14410.
  3',5'-Cyclic AMP => AMP. 3',5'-Cyclic AMP + H2O <=> AMP (R00191, EC 3.1.4.17, 3.1.4.53). Catalysed by 3',5'-cyclic-nucleotide phosphodiesterase: AVL56_12335; 3',5'-cyclic-AMP phosphodiesterase: AVL56_03185.
  dGTP => dGMP. dGTP + H2O <=> dGMP + Diphosphate (R01855, EC 3.6.1.-). Catalysed by XTP/dITP diphosphohydrolase: AVL56_04490.
  dGMP <=> Deoxyguanosine. dGMP + H2O <=> Deoxyguanosine + Orthophosphate (R01968, EC 3.1.3.5, 3.1.3.89). Catalysed by 5'/3'-nucleotidase: AVL56_02785; 5'-deoxynucleotidase: AVL56_06225, AVL56_11880.
  dGMP <=> dGDP. ATP + dGMP <=> ADP + dGDP (R02090, EC 2.7.4.8). Catalysed by guanylate kinase: AVL56_00825.
  N6-Succino-2-amino-2'-deoxyadenylate => dZMP. N6-Succino-2-amino-2'-deoxyadenylate <=> dZMP + Fumarate (R12851, EC 4.3.2.2). Catalysed by adenylosuccinate lyase: AVL56_06600.
  dZMP => dZDP. dZMP + ATP <=> dZDP + ADP (R12852, EC 2.7.4.8). Catalysed by guanylate kinase: AVL56_00825.
  dZDP => dZTP. dZDP + ATP <=> dZTP + ADP (R12853, EC 2.7.4.6). Catalysed by nucleoside-diphosphate kinase: AVL56_13690.
  dGTP => Deoxyguanosine. dGTP + H2O <=> Deoxyguanosine + Triphosphate (R01856, EC 3.1.5.1). Catalysed by dGTPase: AVL56_06230.
  GTP => GMP. GTP + H2O <=> GMP + Diphosphate (R00426, EC 3.6.1.9). Catalysed by nucleoside triphosphate diphosphatase: AVL56_03740.
  GTP => Guanosine 3'-diphosphate 5'-triphosphate. ATP + GTP <=> AMP + Guanosine 3'-diphosphate 5'-triphosphate (R00429, EC 2.7.6.5). Catalysed by GTP pyrophosphokinase: relA (AVL56_03735); GTP diphosphokinase / guanosine-3',5'-bis(diphosphate) 3'-diphosphatase: AVL56_00835.
  Guanosine 3'-diphosphate 5'-triphosphate <=> Guanosine 3',5'-bis(diphosphate). Guanosine 3'-diphosphate 5'-triphosphate + H2O <=> Guanosine 3',5'-bis(diphosphate) + Orthophosphate (R03409, EC 3.6.1.11, 3.6.1.40). Catalysed by exopolyphosphatase / guanosine-5'-triphosphate,3'-diphosphate pyrophosphatase: AVL56_02305, AVL56_04055.
  Guanosine 3',5'-bis(diphosphate) <=> GDP. Guanosine 3',5'-bis(diphosphate) + H2O <=> GDP + Diphosphate (R00336, EC 3.1.7.2). Catalysed by GTP diphosphokinase / guanosine-3',5'-bis(diphosphate) 3'-diphosphatase: AVL56_00835.
  GTP => 3',5'-Cyclic GMP. GTP <=> 3',5'-Cyclic GMP + Diphosphate (R00434, EC 4.6.1.1). Catalysed by adenylate cyclase: AVL56_06605; adenylate cyclase, class 1: AVL56_14410.
  3',5'-Cyclic GMP => GMP. 3',5'-Cyclic GMP + H2O <=> GMP (R01234, EC 3.1.4.17). Catalysed by 3',5'-cyclic-nucleotide phosphodiesterase: AVL56_12335.
  ITP => IDP. ITP + H2O <=> IDP + Orthophosphate (R00719, EC 3.6.1.73). Catalysed by inosine/xanthosine triphosphatase: AVL56_19215.
  IDP <=> ITP. ATP + IDP <=> ADP + ITP (R00722, EC 2.7.4.6). Catalysed by nucleoside-diphosphate kinase: AVL56_13690.
  ITP => IMP. ITP + H2O <=> IMP + Diphosphate (R00720, EC 3.6.1.66). Catalysed by XTP/dITP diphosphohydrolase: AVL56_04490; nucleoside triphosphate diphosphatase: AVL56_03740.
  ADP-ribose => D-Ribose 5-phosphate. ADP-ribose + H2O <=> AMP + D-Ribose 5-phosphate (R01054, EC 3.6.1.13, 3.6.1.-). Catalysed by ADP-ribose diphosphatase: nudF (AVL56_03175); ADP compounds hydrolase: AVL56_19225.
  alpha-D-Ribose 1-phosphate <=> D-Ribose 5-phosphate (R01057, EC 5.4.2.2). Catalysed by phosphoglucomutase: AVL56_07760.
  XTP => Xanthosine 5'-phosphate. XTP + H2O <=> Xanthosine 5'-phosphate + Diphosphate (R02720, EC 3.6.1.66). Catalysed by XTP/dITP diphosphohydrolase: AVL56_04490.
  dIDP <=> dITP. ATP + dIDP <=> ADP + dITP (R03530, EC 2.7.4.6). Catalysed by nucleoside-diphosphate kinase: AVL56_13690.
  dITP => 2'-Deoxyinosine 5'-phosphate. dITP + H2O <=> 2'-Deoxyinosine 5'-phosphate + Diphosphate (R03531, EC 3.6.1.66). Catalysed by XTP/dITP diphosphohydrolase: AVL56_04490.
  3'-AMP => Adenosine. 3'-AMP + H2O <=> Adenosine + Orthophosphate (R01562, EC 3.1.3.6). Catalysed by 5'/3'-nucleotidase: AVL56_02785.
  Guanosine 3'-phosphate => Guanosine. Guanosine 3'-phosphate + H2O <=> Guanosine + Orthophosphate (R02148, EC 3.1.3.6). Catalysed by 5'/3'-nucleotidase: AVL56_02785.
  Sulfate => Adenylyl sulfate. ATP + Sulfate <=> Diphosphate + Adenylyl sulfate (R00529, EC 2.7.7.4). Catalysed by sulfate adenylyltransferase subunit 1: AVL56_09275; sulfate adenylyltransferase subunit 2: AVL56_09260.
  Adenylyl sulfate => 3'-Phosphoadenylyl sulfate. ATP + Adenylyl sulfate <=> ADP + 3'-Phosphoadenylyl sulfate (R00509, EC 2.7.1.25). Catalysed by adenylylsulfate kinase: AVL56_09265.

## Compounds on the reference map, across all species
ATP; ADP; CO2; Ammonia; AMP; GDP; Glycine; DNA; GTP; RNA; Glyoxylate; 3'-Phosphoadenylyl sulfate; Adenosine 3',5'-bisphosphate; Sulfate; L-Glutamine; ITP; Urea; IDP; D-Ribose 5-phosphate; 5-Phospho-alpha-D-ribose 1-diphosphate; IMP; dATP; GMP; Adenine; Carbamoyl phosphate; dADP; Oxalate; Adenosine; Adenylyl sulfate; Guanine; Hypoxanthine; dGTP; HCO3-; Inosine; ADP-ribose; Deoxyguanosine; dAMP; dGDP; dGMP; Urate; Xanthine; Guanosine; Allantoate; Deoxyadenosine; 3',5'-Cyclic AMP; (S)-Ureidoglycolate; alpha-D-Ribose 1-phosphate; Xanthosine 5'-phosphate; XTP; Oxalureate; 3',5'-Cyclic GMP; Guanosine 3',5'-bis(diphosphate); P1,P4-Bis(5'-adenosyl)tetraphosphate; P1,P4-Bis(5'-guanosyl) tetraphosphate; dIDP; dITP; 3'-AMP; Oxamate; Xanthosine; (S)-Ureidoglycine; (R)(-)-Allantoin; (S)-Allantoin; 2',3'-Cyclic AMP; N-Formiminoglycine; 5-Phosphoribosylamine; Aminoimidazole ribotide; Adenosine tetraphosphate; Inosine 5'-tetraphosphate; N6-(1,2-Dicarboxyethyl)-AMP; 5'-Phosphoribosylglycinamide; 5-Amino-4-imidazolecarboxyamide; 5'-Phosphoribosyl-N-formylglycinamide; P1,P4-Bis(5'-xanthosyl) tetraphosphate; Guanosine 3'-diphosphate 5'-triphosphate; 2-(Formamido)-N1-(5'-phosphoribosyl)acetamidine; 1-(5'-Phosphoribosyl)-5-amino-4-imidazolecarboxamide; 1-(5'-Phosphoribosyl)-5-formamido-4-imidazolecarboxamide; 1-(5-Phospho-D-ribosyl)-5-amino-4-imidazolecarboxylate; 1-(5'-Phosphoribosyl)-5-amino-4-(N-succinocarboxamide)-imidazole; 5-Aminoimidazole; Deoxyinosine; Urate-3-ribonucleoside; 5-Ureido-4-imidazole carboxylate; 5-Amino-4-imidazole carboxylate; Acetyl adenylate; Guanosine 3'-phosphate; 2',3'-Cyclic GMP; Imidazolone; 2'-Deoxyinosine 5'-phosphate; P1,P3-Bis(5'-adenosyl) triphosphate; 5'-Benzoylphosphoadenosine; 5'-Butyrylphosphoinosine; 5-Hydroxyisourate; 5-Hydroxy-2-oxo-4-ureido-2,5-dihydro-1H-imidazole-5-carboxylate; 5-Carboxyamino-1-(5-phospho-D-ribosyl)imidazole; N6-Succino-2-amino-2'-deoxyadenylate; dZMP; dZDP; dZTP; 8-Hydroxyadenine; 2,8-Dihydroxyadenine

The pathway described above: Purine metabolism - Alteromonas stellipolaris R10SW13
KEGG pathway aaw00230
Class: Metabolism > Nucleotide metabolism

## Modules complete in this genome
  De novo purine biosynthesis, PRPP + glutamine => IMP (M00048)
  Adenine ribonucleotide biosynthesis, IMP => ADP,ATP (M00049)
  Guanine ribonucleotide biosynthesis, IMP => GDP,GTP (M00050)
  Deoxyribonucleotide biosynthesis, ADP/GDP/CDP/UDP => dATP/dGTP/dCTP/dUTP (M00053)
  PRPP biosynthesis, ribose-5P => PRPP (M00005)
  Guanine ribonucleotide degradation, GMP => Urate (M00959)
  Adenine ribonucleotide degradation, AMP => Urate (M00958)

## Related pathways
  Pentose phosphate pathway; Arginine biosynthesis; Alanine, aspartate and glutamate metabolism; Glycine, serine and threonine metabolism; Histidine metabolism; Glyoxylate and dicarboxylate metabolism; Thiamine metabolism; Riboflavin metabolism; Folate biosynthesis
